D-ribose degradation in Zymoseptoria tritici ST99CH_3D7

Class: Carbohydrate metabolism. Proteins placed by automatic annotation (unreviewed entries).

Sub-pathway: D-ribose 5-phosphate from beta-D-ribopyranose
Step 2 of 2: ribokinase (EC 2.7.1.15). Genes: ZT3D7_G8289 (A0A1X7S0C3)
  D-ribose + ATP = D-ribose 5-phosphate + ADP + H(+) [RHEA:13697]
